Organism: Aquiflexum balticum DSM 16537. Proteins placed by automatic annotation (unreviewed entries).

Member: 6-carboxytetrahydropterin synthase (EC 4.1.2.50). Genes: SAMN00777080_1594 (A0A1W2H284), SAMN00777080_1825 (A0A1W2H2T3), SAMN00777080_4672 (A0A1W2HB94)
  7,8-dihydroneopterin 3'-triphosphate + H2O = 6-carboxy-5,6,7,8-tetrahydropterin + triphosphate + acetaldehyde + 2 H(+) [RHEA:27966]
Member: 7-carboxy-7-deazaguanine synthase (EC 4.3.99.3). Genes: queE (SAMN00777080_1588, A0A1W2H227)
  6-carboxy-5,6,7,8-tetrahydropterin + H(+) = 7-carboxy-7-carbaguanine + NH4(+) [RHEA:27974]

Pathway: 7-cyano-7-deazaguanine biosynthesis (purine metabolism) in Aquiflexum balticum DSM 16537.
